A KEGG organism pathway
Organism: Propionibacterium freudenreichii subsp. shermanii CIRM-BIA1 (Prokaryotes > Bacteria > Actinomycetota > Propionibacterium)
Genes are placed on KEGG's reference pathway by orthology. The organism may not use every step.

[Reaction sequence 1]
Step 1: Propanoyl-CoA => (S)-Methylmalonyl-CoA. ATP + Propanoyl-CoA + HCO3- <=> ADP + Orthophosphate + (S)-Methylmalonyl-CoA (R01859, EC 6.4.1.3). Catalysed by acetyl-CoA/propionyl-CoA/long-chain acyl-CoA carboxylase, biotin carboxylase, biotin carboxyl carrier protein: accA (PFREUD_07100); propionyl-CoA/long-chain acyl-CoA carboxylase carboxyl transferase subunit: pccB (PFREUD_07170).
Step 2: (S)-Methylmalonyl-CoA <=> (R)-Methylmalonyl-CoA. (R)-Methylmalonyl-CoA <=> (S)-Methylmalonyl-CoA (R02765, EC 5.1.99.1). Catalysed by methylmalonyl-CoA/ethylmalonyl-CoA epimerase: PFREUD_10590.
Step 3: (R)-Methylmalonyl-CoA <=> Succinyl-CoA (R00833, EC 5.4.99.2). Catalysed by methylmalonyl-CoA mutase: mutB (PFREUD_07650), mutA (PFREUD_07660).

[Further reactions]
  L-Leucine <=> 4-Methyl-2-oxopentanoate. L-Leucine + 2-Oxoglutarate <=> 4-Methyl-2-oxopentanoate + L-Glutamate (R01090, EC 2.6.1.42). Catalysed by branched-chain amino acid aminotransferase: ilvE_(bcaT) (PFREUD_13350).
  4-Methyl-2-oxopentanoate + Thiamin diphosphate => 3-Methyl-1-hydroxybutyl-ThPP. 4-Methyl-2-oxopentanoate + Thiamin diphosphate <=> 3-Methyl-1-hydroxybutyl-ThPP + CO2 (R07601, EC 1.2.4.4). Catalysed by 2-oxoisovalerate dehydrogenase E1 component subunit alpha: bkdA1 (PFREUD_02190); 2-oxoisovalerate dehydrogenase E1 component subunit beta: bkdA2 (PFREUD_02200).
  3-Methyl-1-hydroxybutyl-ThPP + Enzyme N6-(lipoyl)lysine <=> [Dihydrolipoyllysine-residue (2-methylpropanoyl)transferase] S-(3-methylbutanoyl)dihydrolipoyllysine + Thiamin diphosphate (R07602, EC 1.2.4.4). Catalysed by 2-oxoisovalerate dehydrogenase E1 component subunit alpha: bkdA1; 2-oxoisovalerate dehydrogenase E1 component subunit beta: bkdA2.
  [Dihydrolipoyllysine-residue (2-methylpropanoyl)transferase] S-(3-methylbutanoyl)dihydrolipoyllysine => 3-Methylbutanoyl-CoA + Enzyme N6-(dihydrolipoyl)lysine. 3-Methylbutanoyl-CoA + Enzyme N6-(dihydrolipoyl)lysine <=> CoA + [Dihydrolipoyllysine-residue (2-methylpropanoyl)transferase] S-(3-methylbutanoyl)dihydrolipoyllysine (R04097, EC 2.3.1.168). Catalysed by 2-oxoisovalerate dehydrogenase E2 component (dihydrolipoyl transacylase): bkdB (PFREUD_02210).
  Enzyme N6-(dihydrolipoyl)lysine => Enzyme N6-(lipoyl)lysine. Enzyme N6-(dihydrolipoyl)lysine + NAD+ <=> Enzyme N6-(lipoyl)lysine + NADH + H+ (R07618, EC 1.8.1.4). Catalysed by dihydrolipoyl dehydrogenase: lpd (PFREUD_10890).
  3-Methyl-2-oxobutanoic acid + Thiamin diphosphate => 2-Methyl-1-hydroxypropyl-ThPP. 3-Methyl-2-oxobutanoic acid + Thiamin diphosphate <=> 2-Methyl-1-hydroxypropyl-ThPP + CO2 (R07599, EC 1.2.4.4). Catalysed by 2-oxoisovalerate dehydrogenase E1 component subunit alpha: bkdA1; 2-oxoisovalerate dehydrogenase E1 component subunit beta: bkdA2.
  2-Methyl-1-hydroxypropyl-ThPP + Enzyme N6-(lipoyl)lysine <=> [Dihydrolipoyllysine-residue (2-methylpropanoyl)transferase] S-(2-methylpropanoyl)dihydrolipoyllysine + Thiamin diphosphate (R07600, EC 1.2.4.4). Catalysed by 2-oxoisovalerate dehydrogenase E1 component subunit alpha: bkdA1; 2-oxoisovalerate dehydrogenase E1 component subunit beta: bkdA2.
  (S)-3-Methyl-2-oxopentanoic acid + Thiamin diphosphate => 2-Methyl-1-hydroxybutyl-ThPP. (S)-3-Methyl-2-oxopentanoic acid + Thiamin diphosphate <=> 2-Methyl-1-hydroxybutyl-ThPP + CO2 (R07603, EC 1.2.4.4). Catalysed by 2-oxoisovalerate dehydrogenase E1 component subunit alpha: bkdA1; 2-oxoisovalerate dehydrogenase E1 component subunit beta: bkdA2.
  Enzyme N6-(lipoyl)lysine + 2-Methyl-1-hydroxybutyl-ThPP => [Dihydrolipoyllysine-residue (2-methylpropanoyl)transferase] S-(2-methylbutanoyl)dihydrolipoyllysine + Thiamin diphosphate. 2-Methyl-1-hydroxybutyl-ThPP + Enzyme N6-(lipoyl)lysine <=> [Dihydrolipoyllysine-residue (2-methylpropanoyl)transferase] S-(2-methylbutanoyl)dihydrolipoyllysine + Thiamin diphosphate (R07604, EC 1.2.4.4). Catalysed by 2-oxoisovalerate dehydrogenase E1 component subunit alpha: bkdA1; 2-oxoisovalerate dehydrogenase E1 component subunit beta: bkdA2.
  [Dihydrolipoyllysine-residue (2-methylpropanoyl)transferase] S-(2-methylbutanoyl)dihydrolipoyllysine => (S)-2-Methylbutanoyl-CoA + Enzyme N6-(dihydrolipoyl)lysine. (S)-2-Methylbutanoyl-CoA + Enzyme N6-(dihydrolipoyl)lysine <=> CoA + [Dihydrolipoyllysine-residue (2-methylpropanoyl)transferase] S-(2-methylbutanoyl)dihydrolipoyllysine (R03174, EC 2.3.1.168). Catalysed by 2-oxoisovalerate dehydrogenase E2 component (dihydrolipoyl transacylase): bkdB.
  Acetyl-CoA <=> Acetoacetyl-CoA. 2 Acetyl-CoA <=> CoA + Acetoacetyl-CoA (R00238, EC 2.3.1.9). Catalysed by acetyl-CoA C-acetyltransferase: mmgA (PFREUD_02820).
  [Dihydrolipoyllysine-residue (2-methylpropanoyl)transferase] S-(2-methylpropanoyl)dihydrolipoyllysine => 2-Methylpropanoyl-CoA + Enzyme N6-(dihydrolipoyl)lysine. 2-Methylpropanoyl-CoA + Enzyme N6-(dihydrolipoyl)lysine <=> CoA + [Dihydrolipoyllysine-residue (2-methylpropanoyl)transferase] S-(2-methylpropanoyl)dihydrolipoyllysine (R02662, EC 2.3.1.168). Catalysed by 2-oxoisovalerate dehydrogenase E2 component (dihydrolipoyl transacylase): bkdB.
  (S)-3-Hydroxyisobutyrate <=> (S)-Methylmalonate semialdehyde. (S)-3-Hydroxyisobutyrate + NAD+ <=> (S)-Methylmalonate semialdehyde + NADH + H+ (R05066, EC 1.1.1.31). Catalysed by 3-hydroxyisobutyrate dehydrogenase: mmsB (PFREUD_19890).
  (S)-Methylmalonate semialdehyde => Methylmalonate. (S)-Methylmalonate semialdehyde + NAD+ + H2O <=> Methylmalonate + NADH + H+ (R03869, EC 1.2.1.3). Catalysed by aldehyde dehydrogenase (NAD+): aldB (PFREUD_19300).
  L-Valine <=> 3-Methyl-2-oxobutanoic acid. L-Valine + 2-Oxoglutarate <=> 3-Methyl-2-oxobutanoic acid + L-Glutamate (R01214, EC 2.6.1.42). Catalysed by branched-chain amino acid aminotransferase: ilvE_(bcaT).
  2-Methyl-3-oxopropanoate => Propanoyl-CoA. 2-Methyl-3-oxopropanoate + CoA + NAD+ <=> Propanoyl-CoA + CO2 + NADH + H+ (R00922, EC 1.2.1.27). Catalysed by malonate-semialdehyde dehydrogenase (acetylating) / methylmalonate-semialdehyde dehydrogenase: iolA_(msdA) (PFREUD_19100).
  L-Isoleucine <=> (S)-3-Methyl-2-oxopentanoic acid. L-Isoleucine + 2-Oxoglutarate <=> (S)-3-Methyl-2-oxopentanoic acid + L-Glutamate (R02199, EC 2.6.1.42). Catalysed by branched-chain amino acid aminotransferase: ilvE_(bcaT).
  L-3-Aminoisobutanoate <=> (S)-Methylmalonate semialdehyde. L-3-Aminoisobutanoate + 2-Oxoglutarate <=> (S)-Methylmalonate semialdehyde + L-Glutamate (R04188, EC 2.6.1.22). Catalysed by 4-aminobutyrate aminotransferase / (S)-3-amino-2-methylpropionate transaminase / 5-aminovalerate transaminase: gabT (PFREUD_09540).

This pathway is Valine, leucine and isoleucine degradation - Propionibacterium freudenreichii subsp. shermanii CIRM-BIA1.
KEGG pathway pfr00280
Class: Metabolism > Amino acid metabolism
